Pathway: Taurine and hypotaurine metabolism - Entomobacter blattae
KEGG pathway ebla00430
Organism: Entomobacter blattae (Prokaryotes > Bacteria > Alphaproteobacteria > Entomobacter)
Derived from the reference map by orthology, which does not show that the pathway is active here.
Class: Metabolism > Metabolism of other amino acids

## Phosphate acetyltransferase-acetate kinase pathway, acetyl-CoA => acetate (module M00579, complete in this genome)
1. Acetyl-CoA <=> Acetyl phosphate. Acetyl-CoA + Orthophosphate <=> CoA + Acetyl phosphate (R00230, EC 2.3.1.8). Catalysed by phosphate acetyltransferase: pta (JGUZn3_01930).
2. Acetyl phosphate <=> Acetate. ATP + Acetate <=> ADP + Acetyl phosphate (R00315, EC 2.7.2.1). Catalysed by acetate kinase: ackA (JGUZn3_15300).

## Further reactions
* Sulfoacetaldehyde => 2-Hydroxyethanesulfonate. Sulfoacetaldehyde + NADPH + H+ <=> 2-Hydroxyethanesulfonate + NADP+ (R02600, EC 1.1.1.313). Catalysed by sulfoacetaldehyde reductase: isfD (JGUZn3_01220).
* Taurine => 5-L-Glutamyl-taurine. (5-L-Glutamyl)-peptide + Taurine <=> Peptide + 5-L-Glutamyl-taurine (R01687, EC 2.3.2.2). Catalysed by gamma-glutamyltranspeptidase / glutathione hydrolase: JGUZn3_06780, ggt (JGUZn3_18890).

## Modules complete in this genome
* Phosphate acetyltransferase-acetate kinase pathway, acetyl-CoA => acetate (M00579)
